Pathway: Valine, leucine and isoleucine biosynthesis - Mycobacteroides chelonae
KEGG pathway mche00290
Organism: Mycobacteroides chelonae (Prokaryotes > Bacteria > Actinomycetota > Mycobacteroides)
Genes are placed on KEGG's reference pathway by orthology. The organism may not use every step.
Only part of this genome's gene assignments is listed here.
Class: Metabolism > Amino acid metabolism

[Valine/isoleucine biosynthesis, pyruvate => valine / 2-oxobutanoate => isoleucine (module M00019, complete in this genome)]
Step 1: Pyruvate => (S)-2-Acetolactate. (S)-2-Acetolactate + CO2 <=> 2 Pyruvate (R00226, EC 2.2.1.6). Catalysed by acetolactate synthase I/II/III large subunit: BB28_16755; acetolactate synthase I/III small subunit: BB28_16750.
Step 2: (S)-2-Acetolactate <=> 3-Hydroxy-3-methyl-2-oxobutanoic acid (R05071, EC 1.1.1.86). Catalysed by ketol-acid reductoisomerase: BB28_16745.
Step 3: 3-Hydroxy-3-methyl-2-oxobutanoic acid <=> (R)-2,3-Dihydroxy-3-methylbutanoate. (R)-2,3-Dihydroxy-3-methylbutanoate + NADP+ <=> 3-Hydroxy-3-methyl-2-oxobutanoic acid + NADPH + H+ (R04440, EC 1.1.1.86). Catalysed by ketol-acid reductoisomerase: BB28_16745.
* Alternative to steps 2-3: (S)-2-Acetolactate => (R)-2,3-Dihydroxy-3-methylbutanoate. (R)-2,3-Dihydroxy-3-methylbutanoate + NADP+ <=> (S)-2-Acetolactate + NADPH + H+ (R04439, EC 1.1.1.86). Catalysed by ketol-acid reductoisomerase: BB28_16745.
Step 4: (R)-2,3-Dihydroxy-3-methylbutanoate => 3-Methyl-2-oxobutanoic acid. (R)-2,3-Dihydroxy-3-methylbutanoate <=> 3-Methyl-2-oxobutanoic acid + H2O (R04441, EC 4.2.1.9). Catalysed by dihydroxy-acid dehydratase: BB28_23190.
Step 5: 3-Methyl-2-oxobutanoic acid => L-Valine. L-Valine + 2-Oxoglutarate <=> 3-Methyl-2-oxobutanoic acid + L-Glutamate (R01214, EC 2.6.1.42). Catalysed by branched-chain amino acid aminotransferase: BB28_10140.
Step 6: New starting compound: 2-Oxobutanoate => (S)-2-Aceto-2-hydroxybutanoate. Pyruvate + 2-Oxobutanoate <=> (S)-2-Aceto-2-hydroxybutanoate + CO2 (R08648, EC 2.2.1.6). Catalysed by acetolactate synthase I/II/III large subunit: BB28_16755; acetolactate synthase I/III small subunit: BB28_16750.
Step 7: (S)-2-Aceto-2-hydroxybutanoate <=> (R)-3-Hydroxy-3-methyl-2-oxopentanoate (R05069, EC 1.1.1.86). Catalysed by ketol-acid reductoisomerase: BB28_16745.
Step 8: (R)-3-Hydroxy-3-methyl-2-oxopentanoate <=> (R)-2,3-Dihydroxy-3-methylpentanoate. (R)-2,3-Dihydroxy-3-methylpentanoate + NADP+ <=> (R)-3-Hydroxy-3-methyl-2-oxopentanoate + NADPH + H+ (R05068, EC 1.1.1.86). Catalysed by ketol-acid reductoisomerase: BB28_16745.
Step 9: (R)-2,3-Dihydroxy-3-methylpentanoate => (S)-3-Methyl-2-oxopentanoic acid. (R)-2,3-Dihydroxy-3-methylpentanoate <=> (S)-3-Methyl-2-oxopentanoic acid + H2O (R05070, EC 4.2.1.9). Catalysed by dihydroxy-acid dehydratase: BB28_23190.
Step 10: (S)-3-Methyl-2-oxopentanoic acid => L-Isoleucine. L-Isoleucine + 2-Oxoglutarate <=> (S)-3-Methyl-2-oxopentanoic acid + L-Glutamate (R02199, EC 2.6.1.42). Catalysed by branched-chain amino acid aminotransferase: BB28_10140.

[Leucine biosynthesis, 2-oxoisovalerate => 2-oxoisocaproate (module M00432, complete in this genome)]
Step 1: 3-Methyl-2-oxobutanoic acid + Acetyl-CoA => alpha-Isopropylmalate. alpha-Isopropylmalate + CoA <=> Acetyl-CoA + 3-Methyl-2-oxobutanoic acid + H2O (R01213, EC 2.3.3.13). Catalysed by 2-isopropylmalate synthase: BB28_01640.
Step 2: alpha-Isopropylmalate <=> (2R,3S)-3-Isopropylmalate. alpha-Isopropylmalate <=> 2-Isopropylmaleate + H2O (R03968, EC 4.2.1.33). Catalysed by 3-isopropylmalate/(R)-2-methylmalate dehydratase large subunit: BB28_16620; 3-isopropylmalate/(R)-2-methylmalate dehydratase small subunit: BB28_16615. Then: (2R,3S)-3-Isopropylmalate <=> 2-Isopropylmaleate + H2O (R04001, EC 4.2.1.33). Catalysed by 3-isopropylmalate/(R)-2-methylmalate dehydratase large subunit: BB28_16620; 3-isopropylmalate/(R)-2-methylmalate dehydratase small subunit: BB28_16615.
Step 3: (2R,3S)-3-Isopropylmalate => 4-Methyl-2-oxopentanoate. (2R,3S)-3-Isopropylmalate + NAD+ <=> (2S)-2-Isopropyl-3-oxosuccinate + NADH + H+ (R04426, EC 1.1.1.85). Catalysed by 3-isopropylmalate dehydrogenase: BB28_16675. Then: 4-Methyl-2-oxopentanoate + CO2 <=> (2S)-2-Isopropyl-3-oxosuccinate (R01652). Non-enzymatic.

[Isoleucine biosynthesis, pyruvate => 2-oxobutanoate (module M00535, partly present)]
Step 1: Pyruvate => (R)-2-Methylmalate. Reaction R07399.
Step 2: (R)-2-Methylmalate => 2-Methylmaleate. (R)-2-Methylmalate <=> 2-Methylmaleate + H2O (R03896, EC 4.2.1.35). Catalysed by 3-isopropylmalate/(R)-2-methylmalate dehydratase large subunit: BB28_16620; 3-isopropylmalate/(R)-2-methylmalate dehydratase small subunit: BB28_16615.
Step 3: 2-Methylmaleate => D-erythro-3-Methylmalate. 2-Methylmaleate + H2O <=> D-erythro-3-Methylmalate (R03898, EC 4.2.1.35). Catalysed by 3-isopropylmalate/(R)-2-methylmalate dehydratase large subunit: BB28_16620; 3-isopropylmalate/(R)-2-methylmalate dehydratase small subunit: BB28_16615.
Step 4: D-erythro-3-Methylmalate => 2-Oxobutanoate. 2-Oxobutanoate + CO2 + NADH + H+ <=> D-erythro-3-Methylmalate + NAD+ (R00994, EC 1.1.1.85). Catalysed by 3-isopropylmalate dehydrogenase: BB28_16675.

[Further reactions]
* 3-Methyl-2-oxobutanoic acid <=> L-Valine. L-Valine + Pyruvate <=> 3-Methyl-2-oxobutanoic acid + L-Alanine (R01215, EC 2.6.1.66). Catalysed by alanine-synthesizing transaminase: BB28_22160.
* L-Leucine <=> 4-Methyl-2-oxopentanoate. L-Leucine + 2-Oxoglutarate <=> 4-Methyl-2-oxopentanoate + L-Glutamate (R01090, EC 2.6.1.42). Catalysed by branched-chain amino acid aminotransferase: BB28_10140.

[Modules complete in this genome]
* Valine/isoleucine biosynthesis, pyruvate => valine / 2-oxobutanoate => isoleucine (M00019)
* Isoleucine biosynthesis, threonine => 2-oxobutanoate => isoleucine (M00570)
* Leucine biosynthesis, 2-oxoisovalerate => 2-oxoisocaproate (M00432)
